Tricarboxylic acid cycle in Gomphillus americanus

Class: Carbohydrate metabolism. Proteins placed by automatic annotation (unreviewed entries).

Sub-pathway: succinate from succinyl-CoA (ligase route)
Step 1 of 1: succinate--CoA ligase (ADP-forming) (EC 6.2.1.5). Genes: TCA8 (GOMPHAMPRED_002705, A0A8H3FBK9), TCA9 (GOMPHAMPRED_003698, A0A8H3FGF2)
  succinate + ATP + CoA = succinyl-CoA + ADP + phosphate [RHEA:17661]

Sub-pathway: fumarate from succinate (eukaryal route)
Step 1 of 1: succinate dehydrogenase (EC 1.3.5.1). Genes: SDH1 (GOMPHAMPRED_002556, A0A8H3FAJ9), SDH2 (GOMPHAMPRED_002716, A0A8H3FEK6)
  a quinone + succinate = fumarate + a quinol [RHEA:40523]
